# 493200 targets

Organism: Arabidopsis lyrata
Source: PlantRegMap
Method: promoter scan with the factor's binding motif, no further support

Genes with the motif in their promoter (1418):
936256 895426 887666 891600 490970 334309 928800 890236 950989 354574 932406 313108 474241 902591 915082 905520 921730 938731 359469 894922 927077 493415 891118 922942 491666
479641 482064 483352 924047 490579 940881 341076 325054 930445 942583 933838 905565 320744 340511 343169 338459 495771 940479 933869 350417 926503 922952 949560 887411 922237
923090 933654 473569 924514 322480 925128 341554 926121 491792 488797 922976 904144 927491 927517 478057 313612 925208 478525 470535 940771 490643 478971 924683 906155 941839
951681 912819 926907 946986 924499 471112 944597 474667 939607 897334 909351 903082 494525 471301 951415 941404 312489 492244 942928 491720 924530 491371 920029 311843 470881
894086 483908 334363 934322 473787 492228 489724 327649 485452 938499 472220 942815 946655 894732 472130 476938 481209 325494 908907 485482 476935 891090 472490 352151 914068
336209 483092 902762 952462 894928 895016 888801 314880 344210 943245 935150 493233 497302 923799 354810 929506 942058 484897 925197 482005 489037 485125 473645 911216 488786
473161 354569 476200 492485 942788 927953 951906 929066 492258 926502 470196 314605 472283 481274 480093 477452 931939 936852 479818 935489 930374 355235 952099 948877 936294
923365 493473 892570 904489 921631 318449 496872 944690 343072 913604 485217 473867 495242 934699 944766 949034 358769 342720 930058 938107 939666 312565 894733 489762 925061
916924 887679 928875 948631 482966 927697 330455 488728 913424 950998 490476 924078 496924 895293 890387 895406 941909 320178 481495 928156 912905 941198 947918 932568 478970
480348 929564 917049 322272 892283 946241 938506 475803 895170 898355 944508 329577 913806 887864 488382 922030 476633 336206 921272 920224 487963 944519 483497 355724 471447
947574 339433 929111 478824 477467 935920 342373 342718 478475 491816 893002 924663 480853 901769 900835 484885 479938 889083 477930 936049 940570 897595 943283 335524 942130
951580 476614 472406 932524 487801 930499 911846 480308 327926 912837 940796 318717 915959 475495 312271 932913 927779 907180 333714 920600 484754 481263 487534 922568 477298
935495 927404 946585 932998 496148 906179 923482 943626 942103 481294 335233 474889 919385 482864 923021 319024 484328 347129 915870 483095 472619 910099 949043 327275 497080
894292 921752 913534 896721 949931 477403 939679 952590 936456 483934 909279 937723 494053 492939 355089 470494 484253 933615 334850 922541 323657 358858 492557 951925 952638
314878 940009 475086 491905 946141 493920 891933 349470 920018 952184 900138 492692 948528 328030 484262 923776 472549 331131 927017 490803 921398 473930 915663 321280 928358
486428 913634 491116 924153 480636 899060 490380 491124 487079 474271 476649 941071 316331 936004 495716 945188 347136 927086 905514 944439 926155 343774 948141 950950 948810
493953 497408 925286 932325 485314 891237 493828 933819 474342 923612 497203 478464 358227 494667 321945 907710 472526 474162 921104 333392 471958 349579 338633 323833 918672
889070 477288 949010 921362 952063 332024 940175 486559 474774 944141 895419 923386 943769 951178 951637 474215 916896 329623 915141 328078 929169 927379 949064 476336 940574
950541 475826 319567 920067 949031 947481 496047 946347 494345 919505 350938 496643 487887 938899 349578 339915 344726 477318 476131 479989 471306 492252 359646 483392 472892
904903 485385 888428 944964 923825 490205 891370 479325 472658 918311 311624 947478 946318 901208 485607 936786 915880 473506 948432 930428 920276 471894 930482 484790 926972
947731 491783 481759 895411 944715 317739 947595 901651 350029 908380 897488 896727 925338 926504 495968 910031 926474 478254 932464 907021 322471 915974 952629 336890 933625
945082 887948 927340 344955 939524 492876 935222 335127 490588 350146 483299 927139 897457 939998 487347 950559 491985 478465 936491 907276 486779 316389 923116 471988 952388
919860 905056 319541 477718 482330 326521 952450 929444 490642 929395 484112 336806 477351 927619 491060 481434 948854 950547 341959 908653 920737 344504 943830 485023 925100
473742 910236 491957 479380 470259 952076 485602 902651 910348 937778 951049 922577 486867 490934 888131 945926 473876 484900 896547 951425 938835 329048 470724 927178 919738
946608 922958 897584 485693 473564 479261 951424 929977 931239 951826 490730 942962 923688 896454 941687 497246 359313 948844 476515 902360 888614 919409 923704 924531 341262
484149 477353 495306 472127 470389 496951 943168 482004 907544 472633 942118 493583 939468 476900 942611 493939 933133 476752 478305 930229 887640 905222 485811 496151 323079
489855 337343 322019 318850 474106 949753 470240 913509 477352 929425 896306 945679 927402 899744 338073 913909 948084 486728 312915 948498 946959 471244 946348 932896 904095
932919 938484 951409 924847 932616 930149 475721 491811 934049 922442 907764 933791 485352 920833 490398 919223 892760 477903 948014 952082 925309 473931 888335 495668 923861
487256 932280 913964 896310 935487 932829 916233 951922 350135 897115 927870 925609 925745 478211 952385 491007 476794 493136 485372 921635 897023 471300 486690 495120 348673
900473 322232 490126 944165 482682 472839 929328 947495 491815 343209 906399 950384 472990 484449 483606 470502 495067 917063 473063 491406 490036 494505 320206 356132 921381
928336 933450 950397 356885 334871 936798 933901 939178 941401 924459 932542 484840 476812 486989 940756 915144 940367 318914 337685 358356 934902 493672 934357 477180 323685
359639 927052 342698 887404 941395 887477 941623 334438 945136 937473 486691 893755 932920 940511 902574 945326 355705 480132 495114 951414 908250 473476 479891 314546 351540
312763 900246 486580 912200 484092 950964 893082 488211 481119 898000 919413 906520 903959 330947 490711 887565 487170 329352 313871 489440 927082 887923 910512 324032 358290
320761 320007 349529 495386 482042 494418 905531 933138 342752 906101 926279 901754 474040 935176 477863 926609 948195 348107 949648 474268 923591 887889 942728 350428 949996
322367 324433 922573 932470 946631 897634 934913 922116 921319 900542 927433 943625 317726 489947 928910 951102 480711 356893 348712 496822 474687 927622 337098 485877 938022
897487 922353 947150 476128 485440 897833 493934 485940 494156 349113 951075 485206 890303 921494 906782 942910 480954 913391 952585 946451 952352 324042 351449 937728 903064
890869 916639 352092 927187 952442 492693 947222 479910 938385 948148 478259 932307 939525 899140 892520 337039 935986 895038 948811 944105 952048 333044 494438 484442 915648
926990 931502 913407 471106 473311 950376 493524 936255 479691 926802 488028 926783 472519 909249 472055 944802 470286 474563 921341 470736 900580 357390 487167 497273 940598
891390 481070 917192 891504 945138 894540 476787 482761 357611 336820 324460 488501 470213 488823 314421 482492 479998 901060 887947 891588 922318 933167 488117 313993 913598
922256 351886 470229 939394 927049 487804 488404 484298 473992 353505 490739 915731 335696 926315 943991 489300 496623 941200 351855 481450 345468 358770 899870 927538 471231
326139 486909 328336 327908 929759 491154 488733 496089 345055 900701 894141 944253 908520 316181 487046 923753 473228 359756 907632 901220 481702 916127 314132 472287 932690
923596 486840 934323 927712 479925 334744 916294 947722 490852 895867 936022 943669 894491 312580 471334 892431 905698 899689 485609 940076 922444 333172 894454 496441 923168
480325 927157 346725 945706 312133 481398 923752 471202 915059 314547 906015 900505 478826 931357 932329 347836 486830 937932 321144 945414 930418 933836 333566 481262 913642
913849 905525 475488 338388 324296 475455 916277 930544 333513 942558 496844 927786 943609 342398 947025 947322 482498 483652 940090 482644 472587 909638 323209 938193 922723
483936 476003 935730 941230 497521 480572 495375 934772 943349 887901 915087 895265 359594 943255 908255 473916 914863 947151 486581 907564 936805 897419 341841 492614 921545
475211 900483 481239 347510 932903 935096 470704 936492 349589 915117 352245 495211 339237 952513 343200 333388 912760 934878 930004 951404 312939 473993 472456 923726 936777
944247 324508 490376 888976 493967 476315 359415 473523 474562 497488 474974 909433 919830 313049 902782 909435 952009 472062 921847 318682 889656 937948 923017 496790 340965
345735 930040 930659 912828 944393 900123 931052 486769 930151 901854 926011 478033 922049 479732 317083 891028 913483 937789 914878 911526 321492 934018 945574 892759 952640
492520 911743 905006 471310 924708 920143 913240 920643 907221 475814 911478 901967 932927 495012 932458 939849 951336 903963 939103 889135 907782 951802 478629 471977 943323
923253 923394 908129 931525 941021 941403 311482 333053 935977 893746 952205 494737 893609 344669 485593 487444 915958 952635 923150 496480 491956 331183 931606 950280 349774
910982 497320 346572 887358 488135 316805 925761 926207 473996 893725 913003 325354 892425 471979 938680 334563 948265 931631 492849 932931 908477 923557 357626 328525 900118
923839 942407 945842 896735 470810 926293 896412 488480 481556 918031 489028 325255 949598 947711 902234 473362 899782 936654 482947 483530 947097 486216 342719 480637 470379
927520 942841 497263 948943 344395 923669 492664 470137 359470 932118 911072 933914 473756 949223 899203 907967 947377 896724 935582 906268 927413 914702 940635 923193 317751
479308 483869 487793 939090 476179 483764 922640 897210 940877 912989 891076 948291 333309 940920 473927 488346 487053 942904 479073 487721 944074 471841 491768 939543 475472
929442 484851 476197 478579 314380 479971 926146 894397 342721 908422 353562 919111 334946 949921 887971 949638 937466 952447 923147 311880 923366 942732 923008 471477 906917
935688 357630 942413 475772 934932 949999 938990 914269 482244 494823 471138 930764 946710 927446 351234 488851 349990 913410 895999 358506 353278 342844 475499 946256 489488
492153 903923 940337 896591 895453 914570 910676 314745 947553 900387 477864 492869 333980 489822 486522 894641 945084 949357
